Pathway: MAPK signaling pathway - fly - Mugil cephalus (flathead mullet)
KEGG pathway mcep04013
Organism: Mugil cephalus (flathead mullet) (Eukaryotes > Animals > Fishes > other Teleostei)
Derived from the reference map by orthology, which does not show that the pathway is active here.
Class: Environmental Information Processing > Signal transduction

## Interactions and regulation (reference wiring, genes placed by orthology)
* egfra activates shc1.
* shc1 activates sos2/125003676 [SOS].
* sos2/125003676 [SOS] activates kras/zgc:55558.
* kras/zgc:55558 activates braf.
* braf binds ywhaba group (ywhaba, 125012681 [YWHAB_Q_Z], 125016821 [YWHAB_Q_Z], 125019739 [YWHAB_Q_Z], 125023602 [YWHAB_Q_Z]).
* braf phosphorylates map2k1.
* map2k1 phosphorylates mapk3/mapk1.
* mapk3/mapk1 inhibits cicb/cica, tle3b group (tle3b, tle2b, tle2a, tle3a, 125012327 [GRO], 125012751 [GRO]) and etv6/etv7 by phosphorylation.
* mapk3/mapk1 phosphorylates ets1.
* ets1 induces expression of prox1a/prox3/124999195 [PROX1].
* tle3b group represses expression of nr2e1.
* cicb/cica represses expression of nr2e1.
* etv6/etv7 represses expression of prox1a/prox3/124999195 [PROX1].
* rasa1a inhibits kras/zgc:55558.
* ptpn11a/ptpn11b activates 124998162 [GRB2].
* 124998162 [GRB2] activates sos2/125003676 [SOS].
* spry2 inhibits 124998162 [GRB2].
* spry2 activates rasa3.
* rasa3 inhibits kras/zgc:55558.
* ppp2cab/125008468 [PPP2C]/125012809 [PPP2C] dephosphorylates ksr2 and braf.
* ksr2 binds ywhaba group.
* cnksr2a/si:ch211-26b3.4/125020833 [CNKSR2] activates braf.
* cnksr2a/si:ch211-26b3.4/125020833 [CNKSR2] binds samd10a/samd12/125019331 [SAMD10_12].
* ipo7 activates mapk3/mapk1.
* xpo1a/xpo1b inhibits etv6/etv7.
* siah1 binds tbl1xr1a/tbl1xr1b/tbl1x.
* siah1 activates ube2d2 group (ube2d2, ube2d4, ube2d1b, 125007806 [UBE2D], 125019216 [UBE2D], 125023822 [UBE2D]).
* frk phosphorylates dok2.
* src/125006668 [SRC] phosphorylates dok2.
* 125015921 [TEC] phosphorylates dok2.
* rreb1a inhibits june/jun/125010340 [JUN].
* june/jun/125010340 [JUN] induces expression of bmp4, 125009240 [PFN]/125010267 [PFN] and dusp10.
* dusp10 inhibits mapk10 group (mapk10, mapk9, mapk8a, mapk8b) by dephosphorylation.
* mapk10 group phosphorylates june/jun/125010340 [JUN].
* mapk10 group inhibits etv6/etv7 by phosphorylation.
* etv6/etv7 represses expression of bmp4, 125009240 [PFN]/125010267 [PFN] and dusp10.
* 124998073 [RAC1]/125023006 [RAC1] activates tnika/tnikb and map3k9.
* tnika/tnikb phosphorylates map3k9 and map3k7.
* tnika/tnikb binds traf6.
* traf6 binds map3k7.
* map3k7 phosphorylates map2k7 and map2k4a/map2k4b.
* map2k4a/map2k4b phosphorylates mapk10 group.
* map2k7 phosphorylates mapk10 group.
* map3k9 phosphorylates map2k7.
* ppm1ba/ppm1bb inhibits map3k9 and map3k7 by dephosphorylation.
* strn4 group (strn4, strn, strn3, 125004532 [STRN1_3_4]) binds mapk10 group, map2k7 and june/jun/125010340 [JUN].
* cyld3 group (cyld3, cyld, cyld2, cyldl) activates traf6.
* tab2 binds traf6 and map3k7.
* bmp4 activates bmpr1bb/bmpr1ba.
* bmpr1bb/bmpr1ba acts indirectly on mapk14a group (mapk14a, mapk11, mapk14b, mapk12a, mapk13, 124999917 [P38], zgc:171775).
* mapk14a group phosphorylates atf2 and mef2aa.
* mapk14a group indirectly induces expression of tbx3b/tbx2b/125020740 [TBX2].
* atf2 induces expression of duox.
* mef2aa induces expression of sod2.

## Genes
* ets1 (125013352): protein C-ets-1 isoform X1 [K02678]
* 125003676: son of sevenless [K03099]
* sos2 (125023452): son of sevenless homolog 2 [K03099]
* traf6 (125005122): TNF receptor-associated factor 6 [K03175; EC 2.3.2.27]
* etv6 (125000253): transcription factor ETV6 isoform X1 [K03211]
* etv7 (125011778): transcription factor ETV7 isoform X1 [K03211]
* rasa1a (125011987): ras GTPase-activating protein 1 isoform X1 [K04352]
* egfra (125010468): epidermal growth factor receptor [K04361; EC 2.7.10.1]
* 124998162: growth factor receptor-bound protein 2 [K04364]
* braf (125000036): serine/threonine-protein kinase B-raf isoform X1 [K04365; EC 2.7.11.1]
* map2k1 (125015166): dual specificity mitogen-activated protein kinase kinase 1 [K04368; EC 2.7.12.2]
* mapk3 (124997478): mitogen-activated protein kinase 3 [K04371; EC 2.7.11.24]
* mapk1 (125012106): mitogen-activated protein kinase 1 [K04371; EC 2.7.11.24]
* 125008468: serine\/threonine-protein phosphatase 2A catalytic subunit alpha isoform-like [K04382; EC 3.1.3.16]
* 125012809: serine\/threonine-protein phosphatase 2A catalytic subunit beta isoform [K04382; EC 3.1.3.16]
* ppp2cab (125021629): serine/threonine-protein phosphatase 2A catalytic subunit alpha isoform [K04382; EC 3.1.3.16]
* 124998073: ras-related C3 botulinum toxin substrate 1 [K04392]
* 125023006: ras-related C3 botulinum toxin substrate 1-like [K04392]
* tab2 (124998805): TGF-beta-activated kinase 1 and MAP3K7-binding protein 2 isoform X1 [K04404]
* map3k9 (125023453): mitogen-activated protein kinase kinase kinase 9 [K04417; EC 2.7.11.25]
* si:ch211-1i11.3 (125016978): mitogen-activated protein kinase kinase kinase 5 [K04426; EC 2.7.11.25]
* map3k7 (124998932): mitogen-activated protein kinase kinase kinase 7 isoform X1 [K04427; EC 2.7.11.25]
* map3k4 (125019058): mitogen-activated protein kinase kinase kinase 4 isoform X1 [K04428; EC 2.7.11.25]
* map2k4a (124997914): dual specificity mitogen-activated protein kinase kinase 4a isoform X1 [K04430; EC 2.7.12.2]
* map2k4b (125022013): dual specificity mitogen-activated protein kinase kinase 4b isoform X1 [K04430; EC 2.7.12.2]
* map2k7 (125003975): dual specificity mitogen-activated protein kinase kinase 7 isoform X1 [K04431; EC 2.7.12.2]
* mapk10 (124997018): mitogen-activated protein kinase 10 isoform X1 [K04440; EC 2.7.11.24]
* mapk9 (125008712): mitogen-activated protein kinase 9 [K04440; EC 2.7.11.24]
* mapk8a (125019343): mitogen-activated protein kinase 8 isoform X1 [K04440; EC 2.7.11.24]
* mapk8b (125022122): mitogen-activated protein kinase 8 isoform X1 [K04440; EC 2.7.11.24]
* mapk14a (124997305): mitogen-activated protein kinase 14A isoform X1 [K04441; EC 2.7.11.24]
* mapk11 (124999916): mitogen-activated protein kinase 11 [K04441; EC 2.7.11.24]
* 124999917: p38 MAP kinase [K04441; EC 2.7.11.24]
* mapk14b (125006555): mitogen-activated protein kinase 14B isoform X1 [K04441; EC 2.7.11.24]
* zgc:171775 (125010906): STKc_p38 domain-containing protein [K04441; EC 2.7.11.24]
* mapk12a (125015404): mitogen-activated protein kinase 12 [K04441; EC 2.7.11.24]
* mapk13 (125019204): mitogen-activated protein kinase 13 [K04441; EC 2.7.11.24]
* june (124996826): JunE proto-oncogene, AP-1 transcription factor subunit [K04448]
* jun (125009453): transcription factor AP-1 [K04448]
* 125010340: transcription factor Jun-like [K04448]
* atf2 (125017444): cyclic AMP-dependent transcription factor ATF-2 [K04450]
* ppm1ba (125018661): protein phosphatase 1B isoform X1 [K04461; EC 3.1.3.16]
* ppm1bb (125022244): protein phosphatase 1bb isoform X1 [K04461; EC 3.1.3.16]
* tle3b (125005176): transducin-like enhancer protein 3-B isoform X1 [K04497]
* tle2b (125009023): transducin-like enhancer protein 4 isoform X1 [K04497]
* tle2a (125009573): transducin-like enhancer protein 2a isoform X1 [K04497]
* 125012327: groucho [K04497]
* 125012751: groucho [K04497]
* tle3a (125014910): transducin-like enhancer protein 3-A isoform X1 [K04497]
* siah1 (125014514): E3 ubiquitin-protein ligase Siah1 isoform X1 [K04506; EC 2.3.2.27]
* tbl1xr1a (125009048): F-box-like/WD repeat-containing protein TBL1XR1a [K04508]
* tbl1xr1b (125010740): F-box-like/WD repeat-containing protein TBL1XR1b [K04508]
* tbl1x (125017377): F-box-like/WD repeat-containing protein TBL1X [K04508]
* sod2 (124999429): superoxide dismutase, Fe-Mn family [K04564; EC 1.15.1.1]
* bmp4 (125024060): bone morphogenetic protein 4 [K04662]
* 125006668: tyrosine-protein kinase Src [K05704; EC 2.7.10.2]
* src (125013288): proto-oncogene tyrosine-protein kinase Src isoform X1 [K05704; EC 2.7.10.2]
* 125009240: profilin-2-like isoform X1 [K05759]
* 125010267: profilin-2-like isoform X1 [K05759]
* shc1 (125016060): SHC-transforming protein 1 isoform X1 [K06279]
* 125007806: ubiquitin-conjugating enzyme E2 D [K06689; EC 2.3.2.23]
* ube2d2 (125007861): ubiquitin-conjugating enzyme E2 D2 [K06689; EC 2.3.2.23]
* ube2d4 (125012047): ubiquitin-conjugating enzyme E2 D4 [K06689; EC 2.3.2.23]
* 125019216: ubiquitin-conjugating enzyme E2 D [K06689; EC 2.3.2.23]
* ube2d1b (125022120): ubiquitin-conjugating enzyme E2 D1b [K06689; EC 2.3.2.23]
* 125023822: ubiquitin-conjugating enzyme E2 D [K06689; EC 2.3.2.23]
* ptpn11a (124996575): tyrosine-protein phosphatase non-receptor type 11 [K07293; EC 3.1.3.48]
* ptpn11b (125020291): tyrosine-protein phosphatase non-receptor type 11 [K07293; EC 3.1.3.48]
* 125015921: tyrosine-protein kinase Tec [K07364; EC 2.7.10.2]
* zgc:55558 (124997541): GTPase KRas [K07827]
* kras (125014660): GTPase KRas [K07827]
* nr2e1 (124999056): nuclear receptor subfamily 2 group E member 1 [K08545]
* cyld3 (124995577): ubiquitin carboxyl-terminal hydrolase CYLD isoform X1 [K08601; EC 3.4.19.12]
* cyld (125005253): ubiquitin carboxyl-terminal hydrolase CYLD isoform X1 [K08601; EC 3.4.19.12]
* cyld2 (125007352): ubiquitin carboxyl-terminal hydrolase CYLD [K08601; EC 3.4.19.12]
* cyldl (125010028): ubiquitin carboxyl-terminal hydrolase CYLD [K08601; EC 3.4.19.12]
* tnika (125023227): TRAF2 and NCK interacting kinase [K08840; EC 2.7.11.1]
* tnikb (125024458): TRAF2 and NCK interacting kinase [K08840; EC 2.7.11.1]
* frk (124999213): fyn-related kinase [K08892; EC 2.7.10.2]
* mef2aa (125015472): myocyte enhancer factor 2aa isoform X1 [K09260]
* tbx3b (125012049): T-box transcription factor TBX3 [K10176]
* tbx2b (125013153): T-box transcription factor TBX2b isoform X1 [K10176]
* 125020740: T-box transcription factor TBX3-like isoform X1 [K10176]
* rasa3 (125005209): Ras GTPase-activating protein 3 [K12380]
* duox (125014956): dual oxidase [K13411; EC 1.6.3.1, 1.11.1.-]
* bmpr1bb (124996523): bone morphogenetic protein receptor type-1B [K13578; EC 2.7.11.30]
* bmpr1ba (125012654): bone morphogenetic protein receptor type-1B [K13578; EC 2.7.11.30]
* xpo1a (125004602): exportin-1 [K14290]
* xpo1b (125018949): exportin-1 isoform X1 [K14290]
* ywhaba (125006409): 14-3-3 protein beta/alpha-A [K16197]
* 125012681: 14-3-3 protein beta/alpha-1-like [K16197]
* 125016821: 14-3-3 protein zeta/delta-like [K16197]
* 125019739: 14-3-3 protein beta/alpha-like [K16197]
* 125023602: 14-3-3 protein beta/alpha-1-like [K16197]
* spry2 (125001152): protein sprouty homolog 2 [K17383]
* cnksr2a (124995552): connector enhancer of kinase suppressor of Ras 2 [K17536]
* si:ch211-26b3.4 (125008612): connector enhancer of kinase suppressor of Ras 2 [K17536]
* 125020833: connector enhancer of kinase suppressor of Ras 2 [K17536]
* 125004532: striatin 1/3/4 [K17608]
* strn4 (125013931): striatin 1/3/4 [K17608]
* strn (125018928): striatin 1/3/4 [K17608]
* strn3 (125023442): striatin 1/3/4 [K17608]
* ksr2 (125011770): kinase suppressor of Ras 2 [K18529; EC 2.7.11.1]
* rreb1a (124995563): ras-responsive element-binding protein 1 isoform X1 [K20210]
* 124999195: prospero homeobox protein 1-like isoform X1 [K20211]
* prox1a (125000916): prospero homeobox protein 1a isoform X1 [K20211]
* prox3 (125024289): prospero homeobox 3 isoform X1 [K20211]
* dusp10 (124999138): dual specificity protein phosphatase 10 [K20216; EC 3.1.3.16, 3.1.3.48]
* ipo7 (125005023): importin-7 [K20223]
* cicb (125016135): protein capicua homolog isoform X1 [K20225]
* cica (125020607): protein capicua homolog isoform X1 [K20225]
* dok2 (125012547): docking protein 2 [K20234]
* samd10a (124995424): sterile alpha motif domain-containing protein 10/12 [K28209]
* 125019331: sterile alpha motif domain-containing protein 10/12 [K28209]
* samd12 (125020382): sterile alpha motif domain-containing protein 10/12 [K28209]
